A KEGG organism pathway
Organism: Allobaculum mucilyticum (Prokaryotes > Bacteria > other Bacillota > Allobaculum)
Projected from a reference pathway through KEGG orthologs, so not all of it need apply to this organism.

Reactions
- Acetoacetyl-CoA => Acetyl-CoA. 2 Acetyl-CoA <=> CoA + Acetoacetyl-CoA (R00238, EC 2.3.1.9). Catalysed by acetyl-CoA C-acetyltransferase: KWG62_00860.
- 4-Trimethylammoniobutanal => 4-Trimethylammoniobutanoate. 4-Trimethylammoniobutanal + NAD+ + H2O <=> 4-Trimethylammoniobutanoate + NADH + H+ (R03283, EC 1.2.1.3). Catalysed by aldehyde dehydrogenase (NAD+): KWG62_05975.

The pathway described above: Lysine degradation - Allobaculum mucilyticum
KEGG pathway amuo00310
Class: Metabolism > Amino acid metabolism
